FAD biosynthesis in Rarobacter incanus

Class: Cofactor biosynthesis. Proteins placed by automatic annotation (unreviewed entries).

Sub-pathway: FAD from FMN
Step 1 of 1: FAD synthase (EC 2.7.7.2); riboflavin kinase (EC 2.7.1.26). Genes: FB389_0074 (A0A542SLK6)
  FMN + ATP + H(+) = FAD + diphosphate [RHEA:17237]
  riboflavin + ATP = FMN + ADP + H(+) [RHEA:14357]
